Molybdopterin biosynthesis in Halopenitus malekzadehii

Class: Cofactor biosynthesis. Proteins placed by automatic annotation (unreviewed entries).

Member: GTP 3',8-cyclase (EC 4.1.99.22). Genes: moaA (SAMN05192561_102112, A0A1H6I9Z0)
  GTP + AH2 + S-adenosyl-L-methionine = (8S)-3',8-cyclo-7,8-dihydroguanosine 5'-triphosphate + 5'-deoxyadenosine + L-methionine + A + H(+) [RHEA:49576]
Member: cyclic pyranopterin monophosphate synthase (EC 4.6.1.17). Genes: moaC (SAMN05192561_1068, A0A1H6J7F9)
  (8S)-3',8-cyclo-7,8-dihydroguanosine 5'-triphosphate = cyclic pyranopterin phosphate + diphosphate [RHEA:49580]
Other members. Genes: SAMN05192561_10376 (A0A1H6IKJ4), SAMN05192561_10377 (A0A1H6IR33)
